[NiFe] hydrogenase maturation in Nonomuraea longispora

Class: Protein modification. Proteins placed by automatic annotation (unreviewed entries).

Member. Genes: hypF (E1267_36110, A0A4R4MZC8)
  C-terminal L-cysteinyl-[HypE protein] + carbamoyl phosphate + ATP + H2O = C-terminal S-carboxamide-L-cysteinyl-[HypE protein] + AMP + phosphate + diphosphate + H(+) [RHEA:55636]
